Base excision repair - Acetobacter pomorum
KEGG pathway apom03410
Organism: Acetobacter pomorum (Prokaryotes > Bacteria > Alphaproteobacteria > Acetobacter)
Derived from the reference map by orthology, which does not show that the pathway is active here.
Only part of this genome's gene assignments is listed here.
Class: Genetic Information Processing > Replication and repair

Genes:
  CPF11_02015: exodeoxyribonuclease III [K01142; EC 3.1.11.2]
  xth (CPF11_09985): exodeoxyribonuclease III [K01142; EC 3.1.11.2]
  CPF11_08860: DNA-3-methyladenine glycosylase I [K01246; EC 3.2.2.20]
  CPF11_10675: NAD-dependent DNA ligase LigA [K01972; EC 6.5.1.2]
  CPF11_09875: DNA polymerase I [K02335; EC 2.7.7.7]
  CPF11_08035: A/G-specific adenine glycosylase [K03575; EC 3.2.2.31]
  recJ (CPF11_09910): single-stranded-DNA-specific exonuclease [K07462; EC 3.1.-.-]
  CPF11_01265: bifunctional DNA-formamidopyrimidine glycosylase/DNA-(apurinic or apyrimidinic site) lyase [K10563; EC 3.2.2.23, 4.2.99.18]
  nth (CPF11_08045): endonuclease III [K10773; EC 3.2.2.-, 4.2.99.18]
  CPF11_05265: uracil-DNA glycosylase family protein [K21929; EC 3.2.2.27]
  CPF11_11825: uracil-DNA glycosylase [K21929; EC 3.2.2.27]
